MapMan bin: Protein homeostasis > protein quality control > smallHsp holdase chaperone activities > class-C-VI protein
Species: Brassica rapa
Database: MapMan bin assignment (PLAZA 5.0)
Identifier: 19.1.8.6
Parent bin: Protein homeostasis > protein quality control > smallHsp holdase chaperone activities

Genes assigned to this bin (2):
- BraA02t06083Z
- BraA10t43291Z
